Arl6ip6
Organism: Mus musculus (translated from human by orthology)
Evidence: text mining, prediction, high-throughput screens or automatic expansion of pathway diagrams; not curated as such by hand
Identifier: Q8BH07
Protein name: ADP-ribosylation factor-like protein 6-interacting protein 6

Text-mined or predicted regulation:
1. E2f4 (Transcription factor E2F4) regulates transcription of Arl6ip6 [HTRIdb, PAZAR, DoRothEA confidence D; PMID 17531812]
2. Transcription factors without a cited paper, each regulates transcription of Arl6ip6: Cebpa, Ctcf, Ets1, Fos, Foxa1, Gata3, Stat1, Tfap2c [PAZAR, DoRothEA confidence D]; E2f1, Klf5, Nr2c2 [ReMap, DoRothEA confidence D]; Znf263 [ENCODE-proximal, PAZAR, DoRothEA confidence D]